Photosystem I in Marinomonas algicola SM1966

Genome GCF_014805825.1 (Gammaproteobacteria); 1 of 17 orthologous groups present.

- Ycf3, Photosystem I assembly protein Ycf3, contains TPR repeats (COG5713): IEZ33_RS06300 (WP_191602839.1, 586 aa)
Not found in this genome: PsaA (COG5701), PsaB (COG5702), PsaC (COG5703), PsaD (COG5704), PsaE (COG5705), PsaF (COG5706), PsaI (COG5707), PsaJ (COG5708), PsaK (COG5709), PsaL (COG5710), PsaM (COG5711), Ycf4 (COG5712), Ycf37 (COG5714), Ycf33 (COG5715), LHCA5 (COG5743), PsaX (COG5745)
